2754695.3 (emmamglass/ProbioticsAndWomensHealth): Taurine and hypotaurine metabolism
Organism: Microvirga mediterraneensis
5 reactions and 10 genes.
The model file names no subsystems; reactions are grouped by the subsystem or pathway that their identifiers have in BiGG, VMH, KEGG or MetaCyc, so a group may be only a fragment of its pathway.
Gene identifiers with a prefix, such as rde:RD1_0829, appear to be sequence matches in KEGG and can belong to other species.

- Taurine + H2O + 2 Cytochrome c3+ ⇌ Sulfoacetaldehyde + NH3 + 2 H+ + 2 Cytochrome c2+ in the cytosol. Taurine:ferricytochrome-c oxidoreductase (deaminating) (EC 1.4.2.-), encoded by rde:RD1_0829.
- Phosphate + Sulfoacetaldehyde → Sulfite + Acetylphosphate in the cytosol. Acetyl-Phosphate:Sulfite S-Acetyltransferase (Acyl-Phosphate (EC 2.3.3.15), encoded by azt:TSH58p_19730.
- Phosphate + Acetyl-CoA ⇌ Acetylphosphate + CoA in the cytosol. Acetyl-Coa:Phosphate Acetyltransferase (EC 2.3.1.8), encoded by miv:C4E04_01075 or lne:FZC33_04935.
- ATP + Acetate ⇌ ADP + Acetylphosphate in the cytosol. Acetate Kinase (Ec:2.7.2.1) (EC 2.7.2.15), encoded by acin:CBP34_17995 or achr:C2U31_11105 or miv:C4E04_01080.
- (5-L-Glutamyl)-peptide + Taurine ⇌ 5-Glutamyl-taurine + Peptide in the cytosol. (5-L-Glutamyl)-Peptide:Taurine 5-Glutamyltransferase (EC 2.3.2.2), encoded by bph:Bphy_4543 or moc:BB934_25180 or moc:BB934_08060.

Genes: rde:RD1_0829, miv:C4E04_01075, lne:FZC33_04935, azt:TSH58p_19730, acin:CBP34_17995, achr:C2U31_11105, miv:C4E04_01080, bph:Bphy_4543, moc:BB934_25180, moc:BB934_08060